Organism: Vanilla planifolia
Source: MapMan bin assignment (PLAZA 5.0)

DASS family (3):
HPP92_005987, HPP92_022800, HPP92_023575

Putative silicon efflux transporter (1):
HPP92_020768

Proton:sodium cation antiporter (1):
HPP92_004767

Phosphate transporter (2):
HPP92_005401, HPP92_011594

MapMan bin: Solute transport > carrier-mediated transport > IT superfamily
Identifier: 24.2.7
Parent bin: Solute transport > carrier-mediated transport
Child terms with annotated genes: Solute transport > carrier-mediated transport > IT superfamily > DASS family (3); Solute transport > carrier-mediated transport > IT superfamily > putative silicon efflux transporter (LSI2) (1); Solute transport > carrier-mediated transport > IT superfamily > proton:sodium cation antiporter (NHD) (1); Solute transport > carrier-mediated transport > IT superfamily > phosphate transporter (PHO) (2)
